A KEGG organism pathway
Organism: Martelella mediterranea (Prokaryotes > Bacteria > Alphaproteobacteria > Martelella)
The steps and any description are KEGG's general ones. This genome's genes are matched to them by orthology.

[Reaction sequence 1 (genes listed for only part of it)]
1. L-Glutamate => L-Glutamyl-tRNA(Glu). tRNA(Glu) + L-Glutamate + ATP <=> L-Glutamyl-tRNA(Glu) + Diphosphate + AMP (R05578, EC 6.1.1.17). Catalysed by glutamyl-tRNA synthetase: gltX_2 (Mame_04280).
2. L-Glutamyl-tRNA(Glu) => (S)-4-Amino-5-oxopentanoate. Reaction R04109. No gene is listed for this step.
3. (S)-4-Amino-5-oxopentanoate => 5-Aminolevulinate. Reaction R02272. No gene is listed for this step.
4. 5-Aminolevulinate => Porphobilinogen. 2 5-Aminolevulinate <=> Porphobilinogen + 2 H2O (R00036, EC 4.2.1.24). Catalysed by porphobilinogen synthase: hemB (Mame_03612).
5. Porphobilinogen => Hydroxymethylbilane. 4 Porphobilinogen + H2O <=> Hydroxymethylbilane + 4 Ammonia (R00084, EC 2.5.1.61). Catalysed by hydroxymethylbilane synthase: hemC (Mame_01991).
6. Hydroxymethylbilane => Uroporphyrinogen III. Hydroxymethylbilane <=> Uroporphyrinogen III + H2O (R03165, EC 4.2.1.75). Catalysed by uroporphyrinogen-III synthase: Mame_01990.
7. Uroporphyrinogen III => Coproporphyrinogen III. Uroporphyrinogen III <=> Coproporphyrinogen III + 4 CO2 (R03197, EC 4.1.1.37). Catalysed by uroporphyrinogen decarboxylase: hemE (Mame_00750).
8. Coproporphyrinogen III => Protoporphyrinogen IX. Coproporphyrinogen III + Oxygen <=> Protoporphyrinogen IX + 2 CO2 + 2 H2O (R03220, EC 1.3.3.3). Catalysed by coproporphyrinogen III oxidase: hemF (Mame_04065). Alternatively: Coproporphyrinogen III + 2 S-Adenosyl-L-methionine <=> Protoporphyrinogen IX + 2 CO2 + 2 L-Methionine + 2 5'-Deoxyadenosine (R06895, EC 1.3.98.3). Catalysed by oxygen-independent coproporphyrinogen III oxidase: hemN_1 (Mame_02803).
9. Protoporphyrinogen IX => Protoporphyrin. Protoporphyrinogen IX + 3 Acceptor <=> Protoporphyrin + 3 Reduced acceptor (R12605, EC 1.3.99.-). Catalysed by protoporphyrinogen IX oxidase: Mame_00749.
10. Protoporphyrin => Heme. Protoporphyrin + Fe2+ <=> Heme + 2 H+ (R00310, EC 4.98.1.1). Catalysed by protoporphyrin/coproporphyrin ferrochelatase: hemH (Mame_00860).

[Reaction sequence 2 (genes listed for only part of it)]
1. Cob(II)yrinate a,c diamide => Adenosyl cobyrinate a,c diamide. 2 ATP + 2 Cob(II)yrinate a,c diamide + [Reduced NADPH---hemoprotein reductase] <=> 2 Triphosphate + 2 Adenosyl cobyrinate a,c diamide + [Oxidized NADPH---hemoprotein reductase] (R12184, EC 2.5.1.17). Catalysed by cob(I)alamin adenosyltransferase: Mame_01021.
2. Adenosyl cobyrinate a,c diamide => Adenosyl cobyrinate hexaamide. Reaction R05225. No gene is listed for this step.
3. Adenosyl cobyrinate hexaamide => Adenosyl cobinamide. Reaction R07302. No gene is listed for this step.
4. Adenosyl cobinamide => Adenosyl cobinamide phosphate. Adenosyl cobinamide + ATP <=> Adenosyl cobinamide phosphate + ADP (R05221, EC 2.7.1.156). Catalysed by adenosylcobinamide kinase / adenosylcobinamide-phosphate guanylyltransferase: cobP (Mame_02798). Alternatively: Adenosyl cobinamide + GTP <=> Adenosyl cobinamide phosphate + GDP (R06558, EC 2.7.1.156). Catalysed by adenosylcobinamide kinase / adenosylcobinamide-phosphate guanylyltransferase: cobP.
5. Adenosyl cobinamide phosphate => Adenosine-GDP-cobinamide. Adenosyl cobinamide phosphate + GTP <=> Adenosine-GDP-cobinamide + Diphosphate (R05222, EC 2.7.7.62). Catalysed by adenosylcobinamide kinase / adenosylcobinamide-phosphate guanylyltransferase: cobP.
6. New starting compound: Dimethylbenzimidazole => N1-(5-Phospho-alpha-D-ribosyl)-5,6-dimethylbenzimidazole. Nicotinate D-ribonucleotide + Dimethylbenzimidazole <=> Nicotinate + N1-(5-Phospho-alpha-D-ribosyl)-5,6-dimethylbenzimidazole + H+ (R04148, EC 2.4.2.21). Catalysed by nicotinate-nucleotide--dimethylbenzimidazole phosphoribosyltransferase: cobU (Mame_03480).
7. N1-(5-Phospho-alpha-D-ribosyl)-5,6-dimethylbenzimidazole => alpha-Ribazole. Reaction R04594. No gene is listed for this step.
8. Adenosine-GDP-cobinamide + alpha-Ribazole => Cobamide coenzyme. Cobamide coenzyme + GMP <=> Adenosine-GDP-cobinamide + alpha-Ribazole (R05223, EC 2.7.8.26). Catalysed by adenosylcobinamide-GDP ribazoletransferase: cobS_2 (Mame_03481).

[Reaction sequence 3 (genes listed for only part of it)]
1. L-Glutamyl-tRNA(Glu) => (S)-4-Amino-5-oxopentanoate. Reaction R04109. No gene is listed for this step.
2. (S)-4-Amino-5-oxopentanoate => 5-Aminolevulinate. Reaction R02272. No gene is listed for this step.
3. 5-Aminolevulinate => Porphobilinogen. Reaction R00036 (hemB), as in step 4 of reaction sequence 1.
4. Porphobilinogen => Hydroxymethylbilane. Reaction R00084 (hemC), as in step 5 of reaction sequence 1.
5. Hydroxymethylbilane => Uroporphyrinogen III. Reaction R03165 (Mame_01990), as in step 6 of reaction sequence 1.
6. Uroporphyrinogen III => Precorrin 2. 2 S-Adenosyl-L-methionine + Uroporphyrinogen III <=> 2 S-Adenosyl-L-homocysteine + Precorrin 2 (R03194, EC 2.1.1.107). Catalysed by uroporphyrin-III C-methyltransferase / precorrin-2 dehydrogenase / sirohydrochlorin ferrochelatase: cysG_1 (Mame_02964), cysG_2 (Mame_04172).
7. Precorrin 2 => Sirohydrochlorin. Precorrin 2 + NAD+ <=> Sirohydrochlorin + NADH + H+ (R03947, EC 1.3.1.76). Catalysed by uroporphyrin-III C-methyltransferase / precorrin-2 dehydrogenase / sirohydrochlorin ferrochelatase: cysG_1, cysG_2.
8. Sirohydrochlorin => Siroheme. Siroheme + 2 H+ <=> Fe2+ + Sirohydrochlorin (R02864, EC 4.99.1.4). Catalysed by uroporphyrin-III C-methyltransferase / precorrin-2 dehydrogenase / sirohydrochlorin ferrochelatase: cysG_1, cysG_2.

[Further reactions]
* Hydrogenobyrinate a,c diamide => Cob(II)yrinate a,c diamide. Hydrogenobyrinate a,c diamide + Cobalt ion + ATP + H2O <=> Cob(II)yrinate a,c diamide + Orthophosphate + ADP + H+ (R05227, EC 6.6.1.2). Catalysed by cobaltochelatase CobS: cobS_1 (Mame_02232); cobaltochelatase CobT: cobT (Mame_02231).
* Coproporphyrin III => Fe-coproporphyrin III. Fe-coproporphyrin III + 2 H+ <=> Coproporphyrin III + Fe2+ (R11329, EC 4.99.1.9). Catalysed by protoporphyrin/coproporphyrin ferrochelatase: hemH.
* Glycine => 5-Aminolevulinate. Succinyl-CoA + Glycine <=> 5-Aminolevulinate + CoA + CO2 (R00830, EC 2.3.1.37). Catalysed by 5-aminolevulinate synthase: hemA (Mame_01039).
* Cob(II)yrinate a,c diamide => Cob(I)yrinate a,c diamide. 2 Cob(II)yrinate a,c diamide + Reduced FMN <=> 2 Cob(I)yrinate a,c diamide + FMN + 2 H+ (R05218, EC 1.16.8.-). Catalysed by cob(II)yrinic acid a,c-diamide reductase: hpaC (Mame_03450).
* Cob(I)yrinate a,c diamide => Adenosyl cobyrinate a,c diamide. Cob(I)yrinate a,c diamide + ATP <=> Adenosyl cobyrinate a,c diamide + Triphosphate (R05220, EC 2.5.1.17). Catalysed by cob(I)alamin adenosyltransferase: Mame_01021.
* Uroporphyrinogen I => Coproporphyrinogen I. Uroporphyrinogen I <=> Coproporphyrinogen I + 4 CO2 (R04972, EC 4.1.1.37). Catalysed by uroporphyrinogen decarboxylase: hemE.
* Fe2+ => Fe3+. Oxygen + 4 Fe2+ + 4 H+ <=> 4 Fe3+ + 2 H2O (R00078, EC 1.16.3.1). Catalysed by bacterioferritin: bfr (Mame_01470).
* Heme => Heme O. Heme + H2O + trans,trans-Farnesyl diphosphate <=> Heme O + Diphosphate (R07411, EC 2.5.1.141). Catalysed by heme o synthase: ctaB (Mame_03391).
* Heme O => Heme A. Heme O + H2O + 2 Acceptor <=> Heme A + 2 Reduced acceptor (R07412, EC 1.17.99.9). Catalysed by heme a synthase: ctaA (Mame_02546).
* Heme => Biliverdin-IX-delta + Fe2+. Heme + 3 Reduced acceptor + 3 Oxygen <=> Biliverdin-IX-delta + CO + Fe2+ + 3 Acceptor + 3 H2O (R11816, EC 1.14.99.58). Catalysed by heme oxygenase (biliverdin-IX-beta and delta-forming): Mame_01142.
* Heme => Biliverdin-IX-beta + Fe2+. Heme + 3 Reduced acceptor + 3 Oxygen <=> Biliverdin-IX-beta + CO + Fe2+ + 3 Acceptor + 3 H2O (R11817, EC 1.14.99.58). Catalysed by heme oxygenase (biliverdin-IX-beta and delta-forming): Mame_01142.
* Cob(I)alamin => Cobamide coenzyme. ATP + Cob(I)alamin <=> Triphosphate + Cobamide coenzyme (R01492, EC 2.5.1.17). Catalysed by cob(I)alamin adenosyltransferase: Mame_01021.
* Cobinamide => Adenosyl cobinamide. ATP + Cobinamide <=> Triphosphate + Adenosyl cobinamide (R07268, EC 2.5.1.17). Catalysed by cob(I)alamin adenosyltransferase: Mame_01021.

[Compounds on the reference map, across all species]
L-Glutamate; Heme; Glycine; L-Threonine; Cobamide coenzyme; 5-Aminolevulinate; Bilirubin; Biliverdin; Cytochrome c; Cob(II)alamin; Siroheme; Cob(I)alamin; Porphobilinogen; Aquacob(III)alamin; Hydroxymethylbilane; Uroporphyrinogen III; Protoporphyrinogen IX; Hemoglobin; Chlorophyllide; Protoporphyrin; Precorrin 2; Uroporphyrin III; 4,5-Dioxopentanoate; Cyanocobalamin; Protochlorophyllide; L-Glutamyl-tRNA(Glu); Transferrin[Fe(II)]2; Dimethylbenzimidazole; Transferrin[Fe(III)]2; (R)-1-Aminopropan-2-ol; Coproporphyrinogen III; Aminoimidazole ribotide; Magnesium protoporphyrin; (S)-4-Amino-5-oxopentanoate; D-1-Aminopropan-2-ol O-phosphate; Magnesium protoporphyrin monomethyl ester; N1-(5-Phospho-alpha-D-ribosyl)-5,6-dimethylbenzimidazole; Chlorophyll a; Chlorophyll b; Uroporphyrinogen I; Uroporphyrin I; Coproporphyrinogen I; Coproporphyrin I; Coproporphyrin III; Precorrin 3A; Cobyrinate; Cobinamide; alpha-Ribazole; Coenzyme F430; Sirohydrochlorin; Apoferritin; Apotransferrin; Oxyhemoglobin; Myoglobin; Cytochrome a; Catalase; Peroxidase; (3Z)-Phycocyanobilin; Bilirubin beta-diglucuronide; L-Urobilinogen; I-Urobilinogen; D-Urobilinogen; L-Urobilin; Urobilin; D-Urobilin; Pheophytin a; Bacteriopheophytin; (3Z)-Phycoerythrobilin; (3Z)-Phytochromobilin; Precorrin 6Y; Precorrin 6X; Hydrogenobyrinate; Precorrin 3B; Precorrin 4; Precorrin 8X; Precorrin 5; Hydrogenobyrinate a,c diamide; Cob(II)yrinate a,c diamide; Cob(I)yrinate a,c diamide; Adenosyl cobyrinate a,c diamide; Adenosyl cobyrinate hexaamide; Adenosyl cobinamide; Adenosyl cobinamide phosphate; Adenosine-GDP-cobinamide; Bacteriochlorophyll a; Bacteriochlorophyll b; Cobalt-sirohydrochlorin; Cobalt-precorrin 4; Cobalt-precorrin 6; Cobalt-dihydro-precorrin 6; Cobalt-precorrin 8; 15,16-Dihydrobiliverdin; 13(1)-Hydroxy-magnesium-protoporphyrin IX 13-monomethyl ester; 13(1)-Oxo-magnesium-protoporphyrin IX 13-monomethyl ester; Divinylprotochlorophyllide; Divinyl chlorophyllide a; Divinylchlorophyll a; Zn-Bacteriochlorophyll a; L-Threonine O-3-phosphate; Fe2+; Fe3+; Heme A; Heme O; Cobalt-precorrin 5A; Cobalt-precorrin 5B; Cobalt-precorrin 7; 7(1)-Hydroxychlorophyllide a; Chlorophyllide b; Cobalt-factor III; Pheophorbide a; Red chlorophyll catabolite; Pyropheophorbide a; Primary fluorescent chlorophyll catabolite; 7(1)-Hydroxychlorophyll a; 3-Vinylbacteriochlorophyllide a; 3-Hydroxyethylbacteriochlorophyllide a; 3-Hydroxyethylchlorophyllide a; Bacteriochlorophyllide a; Bacteriochlorophyllide b; 8-Ethyl-12-methyl-3-vinylbacteriochlorophyllide d; Bacteriochlorophyllide d; Bacteriochlorophyllide c; Bacteriochlorophyll d; Bacteriochlorophyll c; Ferritin; 5-Oxo-delta-bilirubin; Geranylgeranyl bacteriochlorophyllide a; Fe-coproporphyrin III; 8,12-Diethyl-3-vinylbacteriochlorophyllide d; 12-Ethyl-8-propyl-3-vinylbacteriochlorophyllide d; 12-Ethyl-8-isobutyl-3-vinylbacteriochlorophyllide d; 8-Ethyl-12-methylbacteriochlorophyllide d; 8,12-Diethylbacteriochlorophyllide d; 12-Ethyl-8-propylbacteriochlorophyllide d; 12-Ethyl-8-isobutylbacteriochlorophyllide d; Geranylgeranyl bacteriochlorophyllide b; Nickel-sirohydrochlorin; Nickel-sirohydrochlorin a,c-diamide; 15,17(3)-Seco-F430-17(3)-acid; Bacteriochlorophyllide e; Biliverdin-IX-delta; Biliverdin-IX-beta; 5-Hydroxybenzimidazole; 12,18-Didecarboxysiroheme; Dihydro-heme d1; Heme d1; 5-Methoxybenzimidazole; 5-Methoxy-6-methylbenzimidazole

This pathway is Porphyrin metabolism - Martelella mediterranea.
KEGG pathway mmed00860
Class: Metabolism > Metabolism of cofactors and vitamins

Porphyrins are a group of chemical compounds with the backbone ring structure consisting of four linked pyrrole units. Metal complexes of porphyrins, as well as those of corrinoids with the one-carbon shorter ring structure, play important biological roles. They include iron-containing heme, magnesium-containing chlorophyll, nickel-containing coenzyme F430 and cobalt-containing cobamide (such as vitamin B12 coenzyme) as shown in this map.

[Related pathways]
* Purine metabolism; Alanine, aspartate and glutamate metabolism; Glycine, serine and threonine metabolism; Riboflavin metabolism
